EMBL GEMs Rhizobium oryzae B4P: Pyrimidine catabolism
Organism: Rhizobium oryzae B4P
3 reactions and 3 genes.
The model file names no subsystems; reactions are grouped by the subsystem or pathway that their identifiers have in BiGG, VMH, KEGG or MetaCyc, so a group may be only a fragment of its pathway.

1. Dihydropyrimidinase (5,6-dihydrouracil) (DHPM1), EC 3.5.2.2
   5,6-dihydrouracil + H2O → H+ + N-Carbamoyl-beta-alanine  (cytosol)
   Genes: WP_085421646.1

2. B-ureidopropionase (UPPN), EC 3.5.1.6
   2 H+ + H2O + N-Carbamoyl-beta-alanine → Beta-Alanine + CO2 + Ammonium  (cytosol)
   Genes: WP_085420753.1

3. Dihydrouracil dehydrogenase (NADP) (DURAD), EC 1.3.1.2
   5,6-dihydrouracil + NADP+ ⇌ H+ + NADPH + Uracil  (cytosol)
   Genes: WP_085419988.1